Lipoprotein biosynthesis (diacylglyceryl transfer) in Xylophilus rhododendri

Class: Protein modification. Proteins placed by automatic annotation (unreviewed entries).

Member: phosphatidylglycerol--prolipoprotein diacylglyceryl transferase (EC 2.5.1.145). Genes: lgt (GT347_23600, A0A857JCL2)
  L-cysteinyl-[prolipoprotein] + a 1,2-diacyl-sn-glycero-3-phospho-(1'-sn-glycerol) = an S-1,2-diacyl-sn-glyceryl-L-cysteinyl-[prolipoprotein] + sn-glycerol 1-phosphate + H(+) [RHEA:56712]
